MapMan bin: Vesicle trafficking > post-Golgi trafficking > vesicle tethering > RAB5-RAB7-dependent pathway > small GTPase (RAB5)
Species: Oryza sativa ssp. indica
Database: MapMan bin assignment (PLAZA 5.0)
Identifier: 22.3.4.5.1
Parent bin: Vesicle trafficking > post-Golgi trafficking > vesicle tethering > RAB5-RAB7-dependent pathway

Genes assigned to this bin (5):
OsR498G1018797700.01 OsR498G1222155700.01 OsR498G0306746900.01 OsR498G0305242200.01 OsR498G0613210100.01
